# Leishmaniasis - Leishmania mexicana
KEGG pathway lmi05140
Organism: Leishmania mexicana (Eukaryotes > Protists > Euglenozoa > Kinetoplasts)
Projected from a reference pathway through KEGG orthologs, so not all of it need apply to this organism.
Only part of this genome's gene assignments is listed here.
Class: Human Diseases > Infectious disease: parasitic

## Interactions and regulation (reference wiring, genes placed by orthology)
  LmxM_08_1040_1 [CPB] inhibits LMXM_19_1440 [ERK] group (LMXM_19_1440 [ERK], LMXM_29_0370 [ERK], LMXM_29_2910 [ERK], LMXM_32_1380 [ERK]).
  N-Acylsphingosine indirectly inhibits LMXM_19_1440 [ERK] group.

## Genes
  LMXM_10_0390: GP63, leishmanolysin [K01404; EC 3.4.24.36]
  LMXM_10_0405: GP63, leishmanolysin [K01404; EC 3.4.24.36]
  LMXM_10_0460: GP63, leishmanolysin [K01404; EC 3.4.24.36]
  LMXM_10_0465: GP63, leishmanolysin [K01404; EC 3.4.24.36]
  LMXM_10_0470: GP63, leishmanolysin [K01404; EC 3.4.24.36]
  LMXM_28_0570: putative leishmanolysin [K01404; EC 3.4.24.36]
  LMXM_30_2000: GP63-like protein, leishmanolysin-like protein [K01404; EC 3.4.24.36]
  LMXM_17_0080: elongation factor 1-alpha [K03231]
  LMXM_17_0081: elongation factor 1-alpha [K03231]
  LMXM_17_0082: elongation factor 1-alpha [K03231]
  LMXM_17_0085: elongation factor 1-alpha [K03231]
  LMXM_19_1440: mitogen-activated protein kinase [K04371; EC 2.7.11.24]
  LMXM_29_0370: putative mitogen-activated protein kinase [K04371; EC 2.7.11.24]
  LMXM_29_2910: putative mitogen-activated protein kinase 5 [K04371; EC 2.7.11.24]
  LMXM_32_1380: putative map kinase [K04371; EC 2.7.11.24]
  LmxM_08_1040_1: cysteine peptidase B [K13537; EC 3.4.22.-]
